Organism: Rissa tridactyla. Proteins placed by automatic annotation (unreviewed entries).

Other members. Genes: Nae1 (RISTRI_R09771, A0A7L3T1R9), Uba3 (RISTRI_R06820, A0A7L3T4H1)

Pathway: protein neddylation (protein modification) in Rissa tridactyla.
